Organism: Trichophyton interdigitale MR816. Proteins placed by automatic annotation (unreviewed entries).

Sub-pathway: malonyl-CoA from acetyl-CoA
Step 1 of 1: biotin carboxylase (EC 6.3.4.14); acetyl-CoA carboxylase (EC 6.4.1.2). Genes: H109_04092 (A0A059J926)
  N(6)-biotinyl-L-lysyl-[protein] + hydrogencarbonate + ATP = N(6)-carboxybiotinyl-L-lysyl-[protein] + ADP + phosphate + H(+) [RHEA:13501]
  hydrogencarbonate + acetyl-CoA + ATP = malonyl-CoA + ADP + phosphate + H(+) [RHEA:11308]

Pathway: malonyl-CoA biosynthesis (lipid metabolism) in Trichophyton interdigitale MR816.
